Clusters of the STRING functional association network
Organism: Equus caballus

Mixed, incl. Response to rapamycin, and PHLDB1/2/3, PH domain: ZNF106, LARP1, ZC3HAV1, PRRC2B, PHLDB2
Histone H2A monoubiquitination: RYBP, PCGF1, PCGF5, KDM2B, RING1
Mixed, incl. Pyridoxamine 5-phosphate oxidase, and PXA domain: TXLNG, ZDHHC21, NDRG3, CREG1, SNX19
Mostly uncharacterized, incl. C-terminal region of aryl-sulfatase, and Helix-turn-helix motif: PRKX, ZBED4, LARP1B, LOC100059263, F7AHB0_HORSE, NAP1L2, TMSB4X, LOC100063245, ARSE, LMLN, SH3BGRL, NENF, ZNF132, PACC1, GPR65, SHROOM2, EVI5L, ZCCHC13, GTPBP6, PLCXD1, AMMECR1, CHIC1, ASMTL, DHRSX, AKAP17A, CDX4, KIAA1210, SHOX, PPP2R3B, WWC3, ARSF
Mixed, incl. C-terminal region of aryl-sulfatase, and AMMECR1 domain: PRKX, TMSB4X, ARSE, SH3BGRL, SHROOM2, GTPBP6, PLCXD1, AMMECR1, ASMTL, DHRSX, AKAP17A, SHOX, PPP2R3B, WWC3, ARSF
Mixed, incl. Dimerisation domain, and 11-cis-retinol dehydrogenase activity: GTPBP6, PLCXD1, ASMTL, DHRSX, SHOX, PPP2R3B
Mixed, incl. AMMECR1 domain, and Beta-thymosin: TMSB4X, ARSE, SH3BGRL, AMMECR1, AKAP17A
Mostly uncharacterized, incl. CRACD-like, and Leishmanolysin: LARP1B, LOC100059263, NAP1L2, LOC100063245, LMLN, NENF, PACC1, GPR65, EVI5L, ZCCHC13, CHIC1, CDX4, KIAA1210
Mixed, incl. CRACD-like, and Leishmanolysin: LOC100059263, LMLN, NENF, PACC1, GPR65, EVI5L, KIAA1210
Mixed, incl. LARP1-like, DM15 repeat, and Cysteine-rich hydrophobic domain-containing protein 1/2: LARP1B, NAP1L2, LOC100063245, ZCCHC13, CHIC1, CDX4
Mostly uncharacterized, incl. Negative regulation of satellite cell differentiation, and Tantalus-like: RBM27, ATP13A3, AKIRIN1, ZNF8, LMTK3, FAM216B, ZNF189, ZNF618, TMEM239, PRR14L, ZNF879, ZNF580, DNAJC15, FOXN2, ZNF594, MBTD1, LOC100057095, AKAP11, LARP4, ZNF140, ZNF688, ZNF790
Mostly uncharacterized, incl. Negative regulation of satellite cell differentiation, and Tantalus-like: RBM27, ATP13A3, AKIRIN1, LMTK3, FAM216B, ZNF618, TMEM239, PRR14L, ZNF580, DNAJC15, FOXN2, MBTD1, LOC100057095, AKAP11, LARP4, ZNF688
Mixed, incl. Tantalus-like, and Polyamine transport: RBM27, ATP13A3, FAM216B, ZNF618, PRR14L, DNAJC15, FOXN2, MBTD1, AKAP11, LARP4
Mixed, incl. Tantalus-like, and Polyamine transport: RBM27, ATP13A3, ZNF618, PRR14L, MBTD1
KRAB domain superfamily: ZNF8, ZNF189, ZNF594, ZNF140, ZNF790
Mostly uncharacterized, incl. RAC3 GTPase cycle, and Mig-6 domain: TMEM140, GJD4, TESPA1, C5H1orf112, FAM78A, AAMDC, FHL3, ZNF436, ZHX3, PLAC1, GREB1, SH3RF3, SLC26A10, MID1, SLC24A2, TMEM181, CCDC196, TCF23, RBM33, PADI2, ZNF597, PHYHIP, CLSTN2, STK32A, ZNF696, STBD1, HYDIN, TPD52L1, RNF34, TNK2, ECEL1, ARHGAP31, C4BPA, ANKRD33B, AIG1, TAGAP, FGGY, RTN4RL2, ZFYVE28, CCER2, ZCCHC24
Mostly uncharacterized, incl. Protein FAM78, and MTH938-like superfamily: GJD4, FAM78A, AAMDC, FHL3, PLAC1, SLC26A10, MID1, SLC24A2, TMEM181, CCDC196, TCF23, PHYHIP, CLSTN2, STK32A, STBD1, HYDIN, ECEL1, C4BPA, TAGAP, RTN4RL2, CCER2
Mixed, incl. Protein FAM78, and Wnt-binding factor required for Wnt secretion: GJD4, FAM78A, PLAC1, SLC26A10, MID1, TMEM181, TCF23, PHYHIP, TAGAP, RTN4RL2
Mixed, incl. Phytanoyl-CoA hydroxylase-interacting protein-like, and Oxalate transport: GJD4, SLC26A10, TCF23, PHYHIP, RTN4RL2
Mixed, incl. Flagellar-associated PapD-like, and Calsyntenin: CLSTN2, STK32A, HYDIN, ECEL1, CCER2
Mostly uncharacterized, incl. Mig-6 domain, and GREB1 N-terminal region: TMEM140, TESPA1, C5H1orf112, ZNF436, ZHX3, GREB1, SH3RF3, RBM33, PADI2, ZNF597, ZNF696, TPD52L1, RNF34, TNK2, ARHGAP31, ANKRD33B, AIG1, FGGY, ZFYVE28, ZCCHC24
Mostly uncharacterized, incl. Mig-6 domain, and GREB1 N-terminal region: TESPA1, ZHX3, GREB1, SH3RF3, RBM33, PADI2, TPD52L1, RNF34, TNK2, ARHGAP31, AIG1, FGGY
Mixed, incl. Mig-6 domain, and GREB1 N-terminal region: ZHX3, GREB1, SH3RF3, TPD52L1, TNK2, ARHGAP31
Mixed, incl. FAR-17a/AIG1-like protein, and Protein TESPA1-like: TESPA1, RBM33, PADI2, RNF34, AIG1, FGGY
Mixed, incl. Zinc knuckle CX2CX3GHX4C, and Negative regulation of epidermal growth factor-activated receptor activity: TMEM140, C5H1orf112, ZNF436, ZNF597, ANKRD33B, ZFYVE28, ZCCHC24
ESC/E(Z) complex: PHF1, EZH1, AEBP2, SUZ12, EZH2, PHF19, MTF2, JARID2, EPOP, EED
Mixed, incl. Subcortical maternal complex, and Egg coat: KPNA7, F6TZF9_HORSE, ZP1, BMP8B, ZP3, POU1F1, ZP4, CHIT1, DLK2, PROP1, LOC111775410, RASL11A, PATL2, IGFN1, OOSP2, NKAIN1, LOC100054965, LOC100630711, ZP2, ZAR1, WEE2, NLRP5, NPM2, ZAR1L, LOC111770992, BTG4, ZBED3, ENSECAP00000026744, ENSECAP00000037610, ENSECAP00000037769, LOC100071047, LOC111775063, TLE6, DPPA3, TBX19, ENSECAP00000052123, PADI3
Mixed, incl. Subcortical maternal complex, and Egg coat: KPNA7, F6TZF9_HORSE, ZP1, ZP3, ZP4, CHIT1, RASL11A, PATL2, LOC100054965, ZP2, ZAR1, WEE2, NLRP5, NPM2, ZAR1L, LOC111770992, ZBED3, ENSECAP00000037769, TLE6, DPPA3, ENSECAP00000052123, PADI3
Mixed, incl. Egg coat, and Zygote arrest protein 1: KPNA7, ZP1, ZP3, ZP4, CHIT1, RASL11A, ZP2, ZAR1, NLRP5, NPM2, ZAR1L, DPPA3
Egg coat, and Chitinase activity: ZP1, ZP3, ZP4, CHIT1, ZP2, NLRP5
Zygote arrest protein 1, and Positive regulation of histone H3-K27 trimethylation: KPNA7, RASL11A, ZAR1, NPM2, ZAR1L
ESC/E(Z) complex: EZH1, AEBP2, SUZ12, JARID2, EED
Mixed, incl. Pat1-like, and BED zinc finger: PATL2, LOC100054965, WEE2, ZBED3, TLE6, PADI3
Mixed, incl. Somatotropin secreting cell development, and Na,K-Atpase Interacting protein: BMP8B, POU1F1, DLK2, PROP1, IGFN1, NKAIN1, BTG4, LOC100071047, LOC111775063, TBX19
Mixed, incl. Na,K-Atpase Interacting protein, and BTG family: BMP8B, DLK2, IGFN1, NKAIN1, BTG4
Mostly uncharacterized, incl. N-terminal RASSF family, and FAM212 family: INKA2, IFNE, NXPH4, TSPAN6, RASSF7, TMC8, KCNS1, ST8SIA3, DRAM2, PRTG, LZTS2, OPN3, INKA1, DMRTC2, IFI27, CLMP, LZTS1, CABP7, TRMT1L, KCNG4, NLRP13, SIPA1L1, DAND5, SWT1, RASSF10, PAK4, SSH1, IVNS1ABP, ACCSL, PRIMA1, CLMP-2, RASSF8, ENSECAP00000044883, FAM181A
Mostly uncharacterized, incl. FAM212 family, and CXADR-like membrane protein: INKA2, IFNE, TSPAN6, RASSF7, KCNS1, ST8SIA3, DRAM2, PRTG, LZTS2, INKA1, DMRTC2, IFI27, CLMP, LZTS1, NLRP13, SIPA1L1, RASSF10, PAK4, SSH1, ACCSL, PRIMA1, CLMP-2, ENSECAP00000044883, FAM181A
Mixed, incl. FAM212 family, and CXADR-like membrane protein: INKA2, IFNE, TSPAN6, RASSF7, ST8SIA3, PRTG, LZTS2, INKA1, DMRTC2, CLMP, LZTS1, NLRP13, RASSF10, PAK4, SSH1, ACCSL, CLMP-2, ENSECAP00000044883
Mixed, incl. FAM212 family, and CXADR-like membrane protein: INKA2, TSPAN6, RASSF7, PRTG, LZTS2, INKA1, DMRTC2, CLMP, LZTS1, RASSF10, PAK4, SSH1, CLMP-2
Mixed, incl. Leucine zipper putative tumor suppressor, and N-terminal RASSF family: RASSF7, LZTS2, INKA1, LZTS1, RASSF10, PAK4, SSH1
